A KEGG organism pathway
Organism: Tenacibaculum jejuense (Prokaryotes > Bacteria > Bacteroidota > Tenacibaculum)
Projected from a reference pathway through KEGG orthologs, so not all of it need apply to this organism.

Reactions:
D-Glucose 1-phosphate => dTDP-glucose. dTTP + D-Glucose 1-phosphate <=> Diphosphate + dTDP-glucose (R02328, EC 2.7.7.24). Catalysed by glucose-1-phosphate thymidylyltransferase: TJEJU_0045, rmlA (TJEJU_1158).
dTDP-glucose => dTDP-4-oxo-6-deoxy-D-glucose. dTDP-glucose <=> dTDP-4-oxo-6-deoxy-D-glucose + H2O (R06513, EC 4.2.1.46). Catalysed by dTDP-glucose 4,6-dehydratase: rmlB (TJEJU_1161).

Name of this pathway: Acarbose and validamycin biosynthesis - Tenacibaculum jejuense
KEGG pathway tje00525
Class: Metabolism > Biosynthesis of other secondary metabolites
